ABC transporters - Catalinimonas niigatensis
KEGG pathway cnq02010
Organism: Catalinimonas niigatensis (Prokaryotes > Bacteria > Bacteroidota > Catalinimonas)
Projected from a reference pathway through KEGG orthologs, so not all of it need apply to this organism.
Only part of this genome's gene assignments is listed here.
Class: Environmental Information Processing > Membrane transport

## Interactions and regulation (reference wiring, genes placed by orthology)
- Key: -> activation, -| inhibition, => induced expression, =| repressed expression, --- binding, -+- dissociation, ..> indirect effect, -/- lost interaction, ... state change.
- Molybdate is linked to modA (relation type not given)
- Lipopolysaccharide is linked to lptB (relation type not given)
- Heme is linked to PZB72_17160 [ccmB] (relation type not given)
- Phospholipid is linked to PZB72_24225 [mlaE] (relation type not given)
- AI-2/D-Ribose/D-Xylose is linked to PZB72_00925 [rbsB] (relation type not given)

## Genes
- modA (PZB72_10450): molybdate transport system substrate-binding protein [K02020]
- PZB72_24225: ABC transporter permease [K02066]
- PZB72_17160: heme exporter protein CcmB [K02194]
- lptB (PZB72_24480): lipopolysaccharide export system ATP-binding protein [K06861; EC 7.5.2.5]
- PZB72_00925: substrate-binding domain-containing protein [K10439]
